EMBL GEMs Ferrimonas senticii DSM 18821: NAD Metabolism
Organism: Ferrimonas senticii DSM 18821
5 reactions and 2 genes.
The model file names no subsystems; reactions are grouped by the subsystem or pathway that their identifiers have in BiGG, VMH, KEGG or MetaCyc, so a group may be only a fragment of its pathway.

- ATP + Deamino-NAD+ + L-Glutamine + H2O -> AMP + L-Glutamate + H+ + Nicotinamide adenine dinucleotide + Diphosphate in the cytosol. Nicotinate-mononucleotide adenylyltransferase (EC 6.3.5.1), encoded by WP_028117968.1.
- H2O + NMN -> Phosphate + N Ribosylnicotinamide C11H15N2O5 in the cytosol. Nicotinamide ribonucleotide phosphohydrolase (EC 3.1.3.5), encoded by WP_028117577.1.
- Phosphate + N Ribosylnicotinamide C11H15N2O5 <-> H+ + Nicotinamide + Alpha-D-Ribose 1-phosphate in the cytosol. Purine nucleoside phosphorylase (EC 2.4.2.1), no gene assigned.
- H+ + Nicotinate + Alpha-D-Ribose 1-phosphate -> Phosphate + Nicotinate D-ribonucleoside in the cytosol. Nucleotide phosphatase (EC 2.4.2.1), no gene assigned.
- ATP + Nicotinate D-ribonucleoside -> ADP + H+ + Nicotinate D-ribonucleotide in the cytosol. Nicotinate D-ribonucleotide synthase (ATP) (EC 2.7.1.173), encoded by WP_028117577.1.